Pathway: Homologous recombination - Duffyella gerundensis
KEGG pathway ege03440
Organism: Duffyella gerundensis (Prokaryotes > Bacteria > Enterobacteria > Duffyella)
Genes are placed on KEGG's reference pathway by orthology. The organism may not use every step.
Class: Genetic Information Processing > Replication and repair

Homologous recombination (HR) is essential for the accurate repair of DNA double-strand breaks (DSBs), potentially lethal lesions. HR takes place in the late S-G2 phase of the cell cycle and involves the generation of a single-stranded region of DNA, followed by strand invasion, formation of a Holliday junction, DNA synthesis using the intact strand as a template, branch migration and resolution. It is investigated that RecA/Rad51 family proteins play a central role. The breast cancer susceptibility protein Brca2 and the RecQ helicase BLM (Bloom syndrome mutated) are tumor suppressors that maintain genome integrity, at least in part, through HR.

Genes:
recJ (EM595_2883): single-stranded DNA-specific exonuclease [K07462; EC 3.1.-.-]
ssb (EM595_3184): Single-stranded DNA-binding protein [K03111]
recF (EM595_3436): DNA replication and repair protein recF [K03629]
recO (EM595_2708): DNA repair protein recO (Recombination protein O) [K03584]
recR (EM595_1011): Recombination protein recR [K06187]
recA (EM595_2791): Protein recA (Recombinase A) [K03553]
polA (EM595_0025): DNA polymerase I [K02335; EC 2.7.7.7]
ruvA (EM595_2133): Holliday junction ATP-dependent DNA helicase ruvA [K03550]
ruvB (EM595_2132): Holliday junction ATP-dependent DNA helicase ruvB [K03551; EC 5.6.2.4]
ruvC (EM595_2134): crossover junction endodeoxyribonuclease [K01159; EC 3.1.21.10]
recG (EM595_0041): ATP-dependent DNA helicase [K03655; EC 5.6.2.4]
recB (EM595_2850): exodeoxyribonuclease V beta chain [K03582; EC 3.1.11.5]
recC (EM595_2852): exonuclease V gamma subunit [K03583; EC 3.1.11.5]
recD (EM595_2849): exodeoxyribonuclease V alpha chain [K03581; EC 3.1.11.5]
dnaE (EM595_0818): DNA polymerase III, alpha subunit [K02337; EC 2.7.7.7]
dnaN (EM595_3438): DNA polymerase III, beta-subunit [K02338; EC 2.7.7.7]
dnaX (EM595_1009): DNA polymerase III, tau and gamma subunits [K02343; EC 2.7.7.7]
holA (EM595_1068): DNA polymerase III, delta subunit [K02340; EC 2.7.7.7]
holB (EM595_1450): DNA polymerase III, delta' subunit [K02341; EC 2.7.7.7]
dnaQ (EM595_0841): DNA polymerase III epsilon subunit [K02342; EC 2.7.7.7]
EM595_2117: hypothetical protein [K02345; EC 2.7.7.7]
EM595_p1133: hypothetical protein [K02345; EC 2.7.7.7]
holC (EM595_0582): DNA polymerase III, chi subunit [K02339; EC 2.7.7.7]
priA (EM595_0115): Primosomal protein N' [K04066; EC 5.6.2.4]
priB (EM595_3085): Primosomal replication protein n [K02686]
EM595_1004: hypothetical protein [K04067]
dnaT (EM595_3418): Primosomal protein 1 [K02317]
